Target: Ccdc175
Organism: Mus musculus (translated from human by orthology)
Evidence: text mining, prediction, high-throughput screens or automatic expansion of pathway diagrams; not curated as such by hand
Identifier: E9PVB3
Protein name: Coiled-coil domain-containing protein 175

Text-mined or predicted regulation:
1. Transcription factors without a cited paper, each regulates transcription of Ccdc175: Ctcf [ENCODE-proximal, HOCOMOCO, JASPAR, PAZAR, DoRothEA confidence C]; Esr1 [PAZAR, DoRothEA confidence D]; Rad21 [ENCODE-proximal]; Satb1 [ReMap, DoRothEA confidence D]